Thiamine metabolism - Glutamicibacter sp. ZJUTW
KEGG pathway glu00730
Organism: Glutamicibacter sp. ZJUTW (Prokaryotes > Bacteria > Actinomycetota > Glutamicibacter)
Genes are placed on KEGG's reference pathway by orthology. The organism may not use every step.
Class: Metabolism > Metabolism of cofactors and vitamins

Thiamine salvage pathway, HMP/HET => TMP (module M00899, complete in this genome):
(1) 5-(2-Hydroxyethyl)-4-methylthiazole => 4-Methyl-5-(2-phosphooxyethyl)thiazole. ATP + 5-(2-Hydroxyethyl)-4-methylthiazole <=> ADP + 4-Methyl-5-(2-phosphooxyethyl)thiazole (R04448, EC 2.7.1.50). Catalysed by hydroxyethylthiazole kinase: thiM (F0M17_00250).
(2) New starting compound: 4-Amino-5-hydroxymethyl-2-methylpyrimidine => 4-Amino-2-methyl-5-(phosphooxymethyl)pyrimidine. ATP + 4-Amino-5-hydroxymethyl-2-methylpyrimidine <=> ADP + 4-Amino-2-methyl-5-(phosphooxymethyl)pyrimidine (R03471, EC 2.7.1.49). Catalysed by hydroxymethylpyrimidine/phosphomethylpyrimidine kinase: thiD (F0M17_00240).
(3) 4-Amino-2-methyl-5-(phosphooxymethyl)pyrimidine => 4-Amino-5-hydroxymethyl-2-methylpyrimidine diphosphate. ATP + 4-Amino-2-methyl-5-(phosphooxymethyl)pyrimidine <=> ADP + 4-Amino-5-hydroxymethyl-2-methylpyrimidine diphosphate (R04509, EC 2.7.4.7). Catalysed by hydroxymethylpyrimidine/phosphomethylpyrimidine kinase: thiD.
(4) 4-Amino-5-hydroxymethyl-2-methylpyrimidine diphosphate + 4-Methyl-5-(2-phosphooxyethyl)thiazole => Thiamin monophosphate. 4-Amino-5-hydroxymethyl-2-methylpyrimidine diphosphate + 4-Methyl-5-(2-phosphooxyethyl)thiazole <=> Diphosphate + Thiamin monophosphate (R03223, EC 2.5.1.3). Catalysed by thiamine-phosphate pyrophosphorylase: thiE (F0M17_00245).

Thiamine biosynthesis, prokaryotes, AIR (+ DXP/glycine) => TMP/TPP (module M00895, partly present):
(1) Sulfur-carrier protein => Adenylyl-[sulfur-carrier protein]. Reaction R07459. No gene is listed for this step.
(2) Adenylyl-[sulfur-carrier protein] => Thiocarboxy-[sulfur-carrier protein]. Reaction R07461. No gene is listed for this step.
(3) New starting compound: Glycine => Iminoglycine. Glycine + Oxygen <=> Iminoglycine + Hydrogen peroxide (R07463, EC 1.4.3.19). Catalysed by glycine oxidase: thiO (F0M17_10965).
(4) 1-Deoxy-D-xylulose 5-phosphate + Iminoglycine + Thiocarboxy-[sulfur-carrier protein] => 2-[(2R,5Z)-2-Carboxy-4-methylthiazol-5(2H)-ylidene]ethyl phosphate. 1-Deoxy-D-xylulose 5-phosphate + Iminoglycine + Thiocarboxy-[sulfur-carrier protein] <=> 2-[(2R,5Z)-2-Carboxy-4-methylthiazol-5(2H)-ylidene]ethyl phosphate + Sulfur-carrier protein + 2 H2O (R10247, EC 2.8.1.10). Catalysed by thiazole synthase: F0M17_10955.
(5) 2-[(2R,5Z)-2-Carboxy-4-methylthiazol-5(2H)-ylidene]ethyl phosphate => 2-(2-Carboxy-4-methylthiazol-5-yl)ethyl phosphate. Reaction R09977. No gene is listed for this step.
(6) New starting compound: Aminoimidazole ribotide => 4-Amino-2-methyl-5-(phosphooxymethyl)pyrimidine. Aminoimidazole ribotide + S-Adenosyl-L-methionine <=> 4-Amino-2-methyl-5-(phosphooxymethyl)pyrimidine + 5'-Deoxyadenosine + L-Methionine + Formate + CO (R03472, EC 4.1.99.17). Catalysed by phosphomethylpyrimidine synthase: thiC (F0M17_11805).
(7) 4-Amino-2-methyl-5-(phosphooxymethyl)pyrimidine => 4-Amino-5-hydroxymethyl-2-methylpyrimidine diphosphate. Reaction R04509 (thiD), as in step 3 of module M00899.
(8) 4-Amino-5-hydroxymethyl-2-methylpyrimidine diphosphate + 2-(2-Carboxy-4-methylthiazol-5-yl)ethyl phosphate => Thiamin monophosphate. 4-Amino-5-hydroxymethyl-2-methylpyrimidine diphosphate + 2-(2-Carboxy-4-methylthiazol-5-yl)ethyl phosphate <=> Thiamin monophosphate + Diphosphate + CO2 (R10712, EC 2.5.1.3). Catalysed by thiamine-phosphate pyrophosphorylase: thiE.
(9) Thiamin monophosphate => Thiamin diphosphate. ATP + Thiamin monophosphate <=> ADP + Thiamin diphosphate (R00617, EC 2.7.4.16). Catalysed by thiamine-monophosphate kinase: thiL (F0M17_07270).

Further reactions:
Thiamin monophosphate => Thiamine. Thiamin monophosphate + H2O <=> Thiamine + Orthophosphate (R02135, EC 3.1.3.100). Catalysed by ribosome biogenesis GTPase / thiamine phosphate phosphatase: F0M17_06110.
Thiamin diphosphate => Thiamin monophosphate. Thiamin diphosphate + H2O <=> Thiamin monophosphate + Orthophosphate (R00615, EC 3.6.1.-). Catalysed by ribosome biogenesis GTPase / thiamine phosphate phosphatase: F0M17_06110.
Thiamin diphosphate => Thiamin triphosphate. Thiamin diphosphate + ADP <=> Thiamin triphosphate + AMP (R11319, EC 2.7.4.3). Catalysed by adenylate kinase: F0M17_11450.
D-Glyceraldehyde 3-phosphate + Pyruvate => 1-Deoxy-D-xylulose 5-phosphate. Pyruvate + D-Glyceraldehyde 3-phosphate <=> 1-Deoxy-D-xylulose 5-phosphate + CO2 (R05636, EC 2.2.1.7). Catalysed by 1-deoxy-D-xylulose-5-phosphate synthase: dxs (F0M17_10105).
[Enzyme]-cysteine + L-Cysteine => [Enzyme]-S-sulfanylcysteine. [Enzyme]-cysteine + L-Cysteine <=> [Enzyme]-S-sulfanylcysteine + L-Alanine (R07460, EC 2.8.1.7). Catalysed by cysteine desulfurase: F0M17_06705, F0M17_10590.

Modules complete in this genome:
Thiamine salvage pathway, HMP/HET => TMP (M00899)
